# Protein biosynthesis > ribosome biogenesis > rRNA biosynthesis > ITS1 rRNA removal

Organism: Cenchrus purpureus
Source: MapMan bin assignment (PLAZA 5.0)

Protein biosynthesis > ribosome biogenesis > rRNA biosynthesis > ITS1 rRNA removal > assembly factor (BRX1) (2):
GWHGAORA024197, GWHGAORA059649

Protein biosynthesis > ribosome biogenesis > rRNA biosynthesis > ITS1 rRNA removal > pre-rRNA cleavage factor (SLX9) (1):
GWHGAORA039881

Protein biosynthesis > ribosome biogenesis > rRNA biosynthesis > ITS1 rRNA removal > pre-rRNA processing endonuclease (NOB1) (3):
GWHGAORA014898 GWHGAORA057998 GWHGAORA057958

Identifier: 17.1.1.8
Parent bin: Protein biosynthesis > ribosome biogenesis > rRNA biosynthesis
Child terms with annotated genes: Protein biosynthesis > ribosome biogenesis > rRNA biosynthesis > ITS1 rRNA removal > assembly factor (BRX1) (2); Protein biosynthesis > ribosome biogenesis > rRNA biosynthesis > ITS1 rRNA removal > pre-rRNA cleavage factor (SLX9) (1); Protein biosynthesis > ribosome biogenesis > rRNA biosynthesis > ITS1 rRNA removal > pre-rRNA processing endonuclease (NOB1) (3)
